MapMan bin: Amino acid metabolism > degradation > proline > delta-1-pyrroline-5-carboxylate dehydrogenase
Species: Dioscorea dumetorum
Database: MapMan bin assignment (PLAZA 5.0)
Identifier: 4.2.3.2
Parent bin: Amino acid metabolism > degradation > proline

Genes assigned to this bin (1):
- DDU613G0307
